A KEGG organism pathway
Organism: Equus caballus (horse) (Eukaryotes > Animals > Mammals > Perissodactyla)
Derived from the reference map by orthology, which does not show that the pathway is active here.

[Interactions and regulation (reference wiring, genes placed by orthology)]
  CSF1 activates CSF1R.
  CSF1R indirectly activates GRB2 and PIK3R1 group (PIK3R1, PIK3R3, PIK3R2, PIK3CD, PIK3CB, PIK3CA).
  GRB2 indirectly activates MAPK1/MAPK3.
  PIK3R1 group indirectly activates AKT3/AKT1/AKT2.
  IFNG activates IFNGR1/IFNGR2.
  IFNGR1/IFNGR2 indirectly activates STAT1.
  STAT1 indirectly inhibits TRAF6/TRAF2.
  TRAF6/TRAF2 activates the complex of MAP3K7 + TAB1/TAB2.
  TRAF6/TRAF2 binds LCK/FYN and GAB2.
  TRAF6/TRAF2 indirectly activates RAC1 and MAP3K14.
  LCK/FYN indirectly activates PIK3R1 group.
  MAP3K14 activates CHUK by phosphorylation.
  CHUK activates RELB/NFKB2 by phosphorylation.
  RELB/NFKB2 induces expression of NFATC1 and IFNB1/LOC100052658/LOC100147174.
  GAB2 binds PLCG2.
  RAC1 activates NOX1 group (NOX1, CYBA, NCF2, NCF1, NCF4).
  IL1A/IL1B/LOC111768185 activates IL1R1.
  IL1R1 indirectly activates TRAF6/TRAF2.
  CYLD inhibits TRAF6/TRAF2.
  CYLD binds SQSTM1.
  SQSTM1 binds TRAF6/TRAF2.
  TNF activates TNFRSF1A.
  TNFRSF1A activates TRAF6/TRAF2.
  TGFB1/TGFB2/111771316 [TGFB2] activates TGFBR1/TGFBR2.
  TNFRSF11B inhibits TNFSF11.
  TNFSF11 activates TNFRSF11A.
  TNFRSF11A activates TRAF6/TRAF2.
  TNFRSF11A indirectly activates BTK/TEC.
  TNFRSF11A indirectly activates 100059796 [FCGR1A] group (100059796 [FCGR1A], 111773647 [FCGR1A], LOC100051733, LOC100065733, LOC100147417, 102150150 [FCGR2B], LOC100051526) and TYROBP by phosphorylation.
  BTK/TEC activates PLCG2 by phosphorylation.
  BTK/TEC binds BLNK/LCP2.
  BLNK/LCP2 binds PLCG2.
  FHL2 inhibits TRAF6/TRAF2.
  MAP3K7 indirectly activates MAP2K1, MAP2K6 and MAP2K7 by phosphorylation.
  MAP3K7 activates IKBKB by phosphorylation.
  IKBKB phosphorylates NFKBIA.
  NFKBIA dissociates from NFKB1/RELA.
  NFKB1/RELA induces expression of NFATC1 and IFNB1/LOC100052658/LOC100147174.
  MAP2K6 activates MAPK12 group (MAPK12, MAPK11, MAPK14, MAPK13) by phosphorylation.
  MAPK12 group activates FOS group (FOS, FOSL1, FOSL2, FOSB, JUN, JUND, JUNB) by phosphorylation.
  FOS group induces expression of NFATC1, IFNB1/LOC100052658/LOC100147174, CTSK, ACP5, CALCR and ITGB3.
  MAP2K7 activates MAPK8/MAPK10/MAPK9 by phosphorylation.
  MAPK8/MAPK10/MAPK9 activates FOS group by phosphorylation.
  The complex of OSCAR group (OSCAR, LILRA, ILT11B, ILT11A, 100053055 [LILR], 100053579 [LILR], 100054029 [LILR], 100054075 [LILR], 100054272 [LILR], 100054321 [LILR], 100054595 [LILR], 100054684 [LILR], 100054783 [LILR], 100055052 [LILR], 100055141 [LILR], 102148803 [LILR], 106780889 [LILR], 111775265 [LILR]) + 100059796 [FCGR1A] group binds SYK.
  SYK activates BLNK/LCP2 by phosphorylation.
  The complex of TREM2 group (TREM2, SIRPA, SIRPB1, LOC100053159, LOC100067361, LOC100067384, 100067431 [SIRPA_B1_G], LOC100067519, LOC100067609, LOC111769970) + TYROBP binds SYK.
  Hydrogen peroxide indirectly activates MAPK12 group and MAPK8/MAPK10/MAPK9.
  PPP3CC group (PPP3CC, PPP3CA, PPP3CB, PPP3R1, PPP3R2) activates NFATC1 by dephosphorylation.
  NFATC1 induces expression of CTSK, ACP5, CALCR and ITGB3.
  IFNB1/LOC100052658/LOC100147174 activates IFNAR1/IFNAR2.
  IFNAR1/IFNAR2 binds JAK1/TYK2.
  JAK1/TYK2 activates STAT1/STAT2 by phosphorylation.
  STAT1/STAT2 binds IRF9.
  IRF9 indirectly inhibits FOS.
  SOCS1/SOCS3 binds JAK1/TYK2.
  CAMK4 activates CREB1 by phosphorylation.
  CREB1 induces expression of CTSK, ACP5, CALCR, ITGB3 and FOS.
  PPARG induces expression of FOS.

[Genes]
  PIK3CD (100051623): phosphatidylinositol 4,5-bisphosphate 3-kinase catalytic subunit delta isoform isoform X1 [K00922; EC 2.7.1.153]
  PIK3CB (100051753): phosphatidylinositol 4,5-bisphosphate 3-kinase catalytic subunit beta isoform [K00922; EC 2.7.1.153]
  PIK3CA (100058141): phosphatidylinositol 4,5-bisphosphate 3-kinase catalytic subunit alpha isoform isoform X1 [K00922; EC 2.7.1.153]
  CTSK (100054991): cathepsin K isoform X2 [K01371; EC 3.4.22.38]
  NFKB1 (100067894): nuclear factor NF-kappa-B p105 subunit isoform X4 [K02580]
  PIK3R1 (100050227): phosphatidylinositol 3-kinase regulatory subunit alpha isoform X3 [K02649]
  PIK3R3 (100052122): phosphatidylinositol 3-kinase regulatory subunit gamma isoform X1 [K02649]
  PIK3R2 (100146348): phosphatidylinositol 3-kinase regulatory subunit beta [K02649]
  TNF (100033834): tumor necrosis factor [K03156]
  TNFRSF1A (100059548): tumor necrosis factor receptor superfamily member 1A [K03158]
  TRAF2 (100068006): TNF receptor-associated factor 2 isoform X1 [K03173; EC 2.3.2.27]
  TRAF6 (100052296): TNF receptor-associated factor 6 [K03175; EC 2.3.2.27]
  PPP3CC (100057357): serine/threonine-protein phosphatase 2B catalytic subunit gamma isoform isoform X1 [K04348; EC 3.1.3.16]
  PPP3CA (100067434): serine/threonine-protein phosphatase 2B catalytic subunit alpha isoform isoform X4 [K04348; EC 3.1.3.16]
  PPP3CB (100072862): serine/threonine-protein phosphatase 2B catalytic subunit beta isoform isoform X1 [K04348; EC 3.1.3.16]
  GRB2 (100051866): growth factor receptor-bound protein 2 [K04364]
  MAP2K1 (100065996): dual specificity mitogen-activated protein kinase kinase 1 isoform X2 [K04368; EC 2.7.12.2]
  MAPK1 (100057701): mitogen-activated protein kinase 1 isoform X2 [K04371; EC 2.7.11.24]
  MAPK3 (100066173): mitogen-activated protein kinase 3 [K04371; EC 2.7.11.24]
  FOS (100051632): proto-oncogene c-Fos [K04379]
  IL1A (100064969): interleukin-1 alpha precursor [K04383]
  IL1R1 (100009699): interleukin-1 receptor type 1 precursor [K04386]
  TGFBR2 (100033860): TGF-beta receptor type-2 [K04388; EC 2.7.11.30]
  RAC1 (100061732): ras-related C3 botulinum toxin substrate 1 isoform X1 [K04392]
  TAB1 (100070300): TGF-beta-activated kinase 1 and MAP3K7-binding protein 1 isoform X1 [K04403]
  TAB2 (100060433): TGF-beta-activated kinase 1 and MAP3K7-binding protein 2 isoform X1 [K04404]
  MAP3K7 (100065841): mitogen-activated protein kinase kinase kinase 7 isoform X2 [K04427; EC 2.7.11.25]
  MAP2K7 (100147230): dual specificity mitogen-activated protein kinase kinase 7 isoform X1 [K04431; EC 2.7.12.2]
  MAP2K6 (100053056): dual specificity mitogen-activated protein kinase kinase 6 isoform X1 [K04433; EC 2.7.12.2]
  MAPK8 (100051798): mitogen-activated protein kinase 8 isoform X1 [K04440; EC 2.7.11.24]
  MAPK10 (100052608): mitogen-activated protein kinase 10 isoform X1 [K04440; EC 2.7.11.24]
  MAPK9 (100057961): mitogen-activated protein kinase 9 isoform X1 [K04440; EC 2.7.11.24]
  MAPK12 (100056239): mitogen-activated protein kinase 12 [K04441; EC 2.7.11.24]
  MAPK11 (100056278): mitogen-activated protein kinase 11 isoform X1 [K04441; EC 2.7.11.24]
  MAPK14 (100063532): mitogen-activated protein kinase 14 isoform X1 [K04441; EC 2.7.11.24]
  MAPK13 (106782258): mitogen-activated protein kinase 13 [K04441; EC 2.7.11.24]
  NFATC1 (100065378): nuclear factor of activated T-cells, cytoplasmic 1 isoform X1 [K04446]
  JUN (100067469): transcription factor AP-1 [K04448]
  JUND (111769673): transcription factor jun-D [K04449]
  AKT3 (100054961): RAC-gamma serine/threonine-protein kinase isoform X1 [K04456; EC 2.7.11.1]
  AKT1 (100061130): RAC-alpha serine/threonine-protein kinase isoform X1 [K04456; EC 2.7.11.1]
  AKT2 (100064671): RAC-beta serine/threonine-protein kinase [K04456; EC 2.7.11.1]
  MAP3K14 (100050140): mitogen-activated protein kinase kinase kinase 14 [K04466; EC 2.7.11.25]
  CHUK (100070393): inhibitor of nuclear factor kappa-B kinase subunit alpha isoform X1 [K04467; EC 2.7.11.10]
  NFKB2 (100069984): nuclear factor NF-kappa-B p100 subunit isoform X1 [K04469]
  FOSL1 (100051930): fos-related antigen 1 [K04502]
  IL1B (100034237): interleukin-1 beta [K04519]
  IL1B (100052414): interleukin-1 beta [K04519]
  LOC111768185 (111768185): interleukin-1 beta-like [K04519]
  CALCR (100061915): calcitonin receptor [K04576]
  TGFBR1 (100034117): TGF-beta receptor type-1 isoform X1 [K04674; EC 2.7.11.30]
  IFNG (100034181): interferon gamma precursor [K04687]
  IRF9 (100051589): interferon regulatory factor 9 isoform X1 [K04693]
  SOCS1 (102148488): suppressor of cytokine signaling 1 [K04694]
  SOCS3 (100050730): suppressor of cytokine signaling 3 [K04696]
  NFKBIA (100058000): NF-kappa-B inhibitor alpha [K04734]
  RELA (100057483): transcription factor p65 [K04735]
  ITPR1 (100052808): inositol 1,4,5-trisphosphate receptor type 1 isoform X1 [K04958]
  ITPR2 (100064557): inositol 1,4,5-trisphosphate receptor type 2 isoform X1 [K04959]
  ITPR3 (100053019): inositol 1,4,5-trisphosphate receptor type 3 isoform X1 [K04960]
  CSF1R (100060422): macrophage colony-stimulating factor 1 receptor precursor [K05090; EC 2.7.10.1]
  IFNAR1 (100063402): interferon alpha/beta receptor 1 [K05130]
  IFNAR2 (100052489): interferon alpha/beta receptor 2 isoform X1 [K05131]
  IFNGR1 (100073195): interferon gamma receptor 1 [K05132]
  IFNGR2 (100063333): interferon gamma receptor 2 [K05133]
  TNFRSF11A (100056617): tumor necrosis factor receptor superfamily member 11A isoform X1 [K05147]
  TNFRSF11B (100065885): tumor necrosis factor receptor superfamily member 11B [K05148]
  IFNB1 (100052545): interferon beta precursor [K05415]
  LOC100052658 (100052658): interferon beta-like [K05415]
  LOC100147174 (100147174): interferon beta [K05415]
  CSF1 (100146493): macrophage colony-stimulating factor 1 isoform X1 [K05453]
  TNFSF11 (100060254): tumor necrosis factor ligand superfamily member 11 [K05473]
  FYN (102149085): tyrosine-protein kinase Fyn isoform X1 [K05703; EC 2.7.10.2]
  ATP2A1 (100064403): sarcoplasmic/endoplasmic reticulum calcium ATPase 1 isoform X2 [K05853; EC 7.2.2.10]
  ATP2A3 (100072684): sarcoplasmic/endoplasmic reticulum calcium ATPase 3 isoform X4 [K05853; EC 7.2.2.10]
  ATP2A2 (791242): sarcoplasmic/endoplasmic reticulum calcium ATPase 2 [K05853; EC 7.2.2.10]
  SYK (100063383): tyrosine-protein kinase SYK isoform X3 [K05855; EC 2.7.10.2]
  LCK (100146139): tyrosine-protein kinase Lck isoform X1 [K05856; EC 2.7.10.2]
  PLCG2 (100055670): 1-phosphatidylinositol 4,5-bisphosphate phosphodiesterase gamma-2 isoform X2 [K05859; EC 3.1.4.11]
  CAMK4 (100073192): calcium/calmodulin-dependent protein kinase type IV [K05869; EC 2.7.11.17]
  CREB1 (100066388): cyclic AMP-responsive element-binding protein 1 [K05870]
  PPP3R1 (100061874): calcineurin subunit B type 1 [K06268]
  PPP3R2 (102148270): calcineurin subunit B type 2 [K06268]
  LOC100051526 (100051526): low affinity immunoglobulin gamma Fc region receptor III-B precursor [K06463]
  LOC100051733 (100051733): low affinity immunoglobulin gamma Fc region receptor II-a isoform X1 [K06472]
  LOC100065733 (100065733): low affinity immunoglobulin gamma Fc region receptor III isoform X1 [K06472]
  LOC100147417 (100147417): uncharacterized protein LOC100147417 isoform X1 [K06472]
  ITGB3 (100009709): integrin beta-3 precursor [K06493]
  100059796: LOW QUALITY PROTEIN: high affinity immunoglobulin gamma Fc receptor I [K06498]
  111773647: high affinity immunoglobulin gamma Fc receptor I-like [K06498]
  LILRA (100034235): leukocyte immunoglobulin-like receptor precursor [K06512]
  ILT11B (100034238): immunoglobulin-like transcript 11 protein precursor [K06512]
  ILT11A (100036551): immunoglobulin-like transcript 11 A precursor [K06512]
  100053055: leukocyte immunoglobulin-like receptor subfamily B member 3 isoform X1 [K06512]
  100053579: leukocyte immunoglobulin-like receptor subfamily B member 4 isoform X1 [K06512]
  100054029: leukocyte immunoglobulin-like receptor subfamily A member 5 isoform X1 [K06512]
  100054075: leukocyte immunoglobulin-like receptor subfamily A member 6 isoform X3 [K06512]
  100054272: leukocyte immunoglobulin-like receptor subfamily A member 5 isoform X1 [K06512]
  100054321: leukocyte immunoglobulin-like receptor subfamily B member 3 isoform X2 [K06512]
  100054595: leukocyte immunoglobulin-like receptor subfamily A member 6 [K06512]
  100054684: leukocyte immunoglobulin-like receptor subfamily A member 6 isoform X3 [K06512]
  100054783: leukocyte immunoglobulin-like receptor subfamily A member 6 [K06512]
  100055052: leukocyte immunoglobulin-like receptor subfamily A member 5 isoform X1 [K06512]
  100055141: platelet glycoprotein VI isoform X1 [K06512]
  102148803: leukocyte immunoglobulin-like receptor subfamily A member 6 [K06512]
  106780889: leukocyte immunoglobulin-like receptor subfamily A member 5 [K06512]
  111775265: leukocyte immunoglobulin-like receptor subfamily B member 3 isoform X1 [K06512]
  LOC100053159 (100053159): LOW QUALITY PROTEIN: signal-regulatory protein beta-1-like [K06551]
  SIRPA (100067339): tyrosine-protein phosphatase non-receptor type substrate 1 isoform X1 [K06551]
  LOC100067361 (100067361): tyrosine-protein phosphatase non-receptor type substrate 1 isoform X4 [K06551]
  LOC100067384 (100067384): LOW QUALITY PROTEIN: signal-regulatory protein beta-1-like [K06551]
  100067431: signal-regulatory protein beta-1 [K06551]
  LOC100067519 (100067519): signal-regulatory protein beta-1 isoform X2 [K06551]
  SIRPB1 (100067561): LOW QUALITY PROTEIN: signal-regulatory protein beta-1-like [K06551]
  LOC100067609 (100067609): signal-regulatory protein beta-1 [K06551]
  LOC111769970 (111769970): signal-regulatory protein beta-1-like isoform X1 [K06551]
  IKBKB (100050167): inhibitor of nuclear factor kappa-B kinase subunit beta isoform X1 [K07209; EC 2.7.11.10]
  IKBKG (100058432): NF-kappa-B essential modulator [K07210]
  LCP2 (100059274): lymphocyte cytosolic protein 2 isoform X2 [K07361]
  TEC (100061381): tyrosine-protein kinase Tec isoform X1 [K07364; EC 2.7.10.2]
  BTK (100057626): tyrosine-protein kinase BTK isoform X2 [K07370; EC 2.7.10.2]
  BLNK (100070841): B-cell linker protein [K07371]
  TYROBP (100051740): TYRO protein tyrosine kinase-binding protein isoform X1 [K07992]
  NOX1 (100146916): NADPH oxidase 1 [K08008]
  CYBA (100049843): cytochrome b-245 light chain isoform X1 [K08009]
  NCF2 (100051787): neutrophil cytosol factor 2 [K08010]
  NCF1 (100146522): neutrophil cytosol factor 1 [K08011]
  NCF4 (100069566): neutrophil cytosol factor 4 [K08012]
  GAB2 (100062877): GRB2-associated-binding protein 2 [K08091]
  PPARG (100051258): peroxisome proliferator-activated receptor gamma isoform X1 [K08530]
  CYLD (100050308): ubiquitin carboxyl-terminal hydrolase CYLD isoform X1 [K08601; EC 3.4.19.12]
  JUNB (100146801): transcription factor jun-B [K09028]
  FOSB (100065680): protein fosB isoform X1 [K09029]
  FOSL2 (100071081): fos-related antigen 2 isoform X1 [K09030]
  RELB (100070664): transcription factor RelB [K09253]
  SPI1 (100051397): transcription factor PU.1 isoform X2 [K09438]
  MITF (100033918): microphthalmia-associated transcription factor [K09455]
  JAK1 (100054008): tyrosine-protein kinase JAK1 isoform X1 [K11217; EC 2.7.10.2]
  TYK2 (100146182): non-receptor tyrosine-protein kinase TYK2 [K11219; EC 2.7.10.2]
  STAT1 (100069633): signal transducer and activator of transcription 1-alpha/beta [K11220]
  STAT2 (100052513): signal transducer and activator of transcription 2 [K11221]
  102150150: low affinity immunoglobulin gamma Fc region receptor II-b isoform X1 [K12560]
  TGFB1 (100033900): transforming growth factor beta-1 precursor [K13375]
  TGFB2 (100050377): transforming growth factor beta-2 isoform X2 [K13376]
  111771316: transforming growth factor beta-2-like isoform X1 [K13376]
  OSCAR (100051988): osteoclast-associated immunoglobulin-like receptor [K14377]
  TREM2 (100066180): triggering receptor expressed on myeloid cells 2 [K14378]
  ACP5 (100056621): tartrate-resistant acid phosphatase type 5 precursor [K14379; EC 3.1.3.2]
  FHL2 (100049947): four and a half LIM domains protein 2 [K14380]
  SQSTM1 (100067231): sequestosome-1 isoform X1 [K14381]
  NFATC2 (100052657): nuclear factor of activated T-cells, cytoplasmic 2 isoform X4 [K17332]
  TMEM64 (100053232): transmembrane protein 64 [K26770]

Name of this pathway: Osteoclast differentiation - Equus caballus (horse)
KEGG pathway ecb04380
Class: Organismal Systems > Development and regeneration

The osteoclasts, multinucleared cells originating from the hematopoietic monocyte-macrophage lineage, are responsible for bone resorption. Osteoclastogenesis is mainly regulated by signaling pathways activated by RANK and immune receptors, whose ligands are expressed on the surface of osteoblasts. Signaling from RANK changes gene expression patterns through transcription factors like NFATc1 and characterizes the active osteoclast.
